Cyp2w1
Organism: Rattus norvegicus (translated from human by orthology)
Evidence: text mining, prediction, high-throughput screens or automatic expansion of pathway diagrams; not curated as such by hand
Identifier: A0A0G2KAI3

Text-mined or predicted regulation:
- Transcription factors without a cited paper, each regulates transcription of Cyp2w1: A0A8I5ZMQ8, Egr1, Hnf4a, Mitf, Tfap2c [PAZAR, DoRothEA confidence D]; Zbtb7a, Zhx2 [ReMap, DoRothEA confidence D]